Organism: Glycine soja

Inferred computationally, by protein orthology, from the curated rice pathway; names of forms and residue numbers follow that pathway's proteins.

Steps:

Step 1. Arginine decarboxylase
Equation: L-Arg → CO2 + AGM
Compartment: cytosol
Catalyst: Homologues of pyridoxal-dependent decarboxylase protein (LOC_OS06G04070.1), arginine decarboxylase activity (EC 4.1.1.19)
Where:
  L-Arg = L-argininium(1+)
  AGM = agmatinium(2+)
  Homologues of pyridoxal-dependent decarboxylase protein (LOC_OS06G04070.1) = any of LOC114408427, LOC114414448
Leads on, in another pathway, to: Agmatine deiminase

Genes (2): LOC114408427, LOC114414448

Pathway: Putrescine biosynthesis I
Plant Reactome R-GSO-1119447; GO: obsolete putrescine biosynthetic process from arginine (GO:0033388)

Parent pathway: Amine and polyamine biosynthesis